One subsystem of EMBL GEMs Starkeya novella DSM 506, a genome-scale metabolic model of Starkeya novella DSM 506: 3 reactions and 1 gene.
The model file names no subsystems; reactions are grouped by the subsystem or pathway that their identifiers have in BiGG, VMH, KEGG or MetaCyc, so a group may be only a fragment of its pathway.

1. D-galactarte transport via proton symport, reversible
   D-Galactarate [extracellular space] + H+ [extracellular space] <-> D-Galactarate [cytosol] + H+ [cytosol]

2. 3-(3-hydroxyphenyl)propionate transport via proton symport, reversible
   3-(3-hydroxy-phenyl)propionate [extracellular space] + H+ [extracellular space] <-> 3-(3-hydroxy-phenyl)propionate [cytosol] + H+ [cytosol]

3. 3-phenylpropionate transport via proton symport, reversible
   H+ [extracellular space] + Phenylpropanoate [extracellular space] <-> H+ [cytosol] + Phenylpropanoate [cytosol]
   Genes: WP_013166903.1

Subsystem: Putative Transporters